# LOC103853794 targets (part 2 of 3)

Organism: Brassica rapa
Source: PlantRegMap

Genes with the motif in their promoter, continued:
LOC103843671, LOC103843672, LOC103843674, LOC103843681, LOC103843691, LOC103843692, LOC103843700, LOC103843715, LOC103843720, LOC103843721, LOC103843752, LOC103843760, LOC103843765, LOC103843771, LOC103843775, LOC103843811, LOC103843815, LOC103843816, LOC103843818, LOC103843819, LOC103843827, LOC103843828, LOC103843830, LOC103843832, LOC103843854,
LOC103843887, LOC103843891, LOC103843909, LOC103843914, LOC103843955, LOC103843956, LOC103843958, LOC103843969, LOC103843972, LOC103843973, LOC103843974, LOC103843987, LOC103844010, LOC103844014, LOC103844015, LOC103844019, LOC103844033, LOC103844040, LOC103844048, LOC103844053, LOC103844062, LOC103844063, LOC103844064, LOC103844070, LOC103844080,
LOC103844091, LOC103844092, LOC103844101, LOC103844108, LOC103844116, LOC103844122, LOC103844138, LOC103844143, LOC103844149, LOC103844161, LOC103844163, LOC103844177, LOC103844178, LOC103844196, LOC103844198, LOC103844233, LOC103844234, LOC103844239, LOC103844240, LOC103844258, LOC103844259, LOC103844270, LOC103844278, LOC103844287, LOC103844297,
LOC103844314, LOC103844320, LOC103844323, LOC103844331, LOC103844332, LOC103844344, LOC103844351, LOC103844353, LOC103844370, LOC103844391, LOC103844400, LOC103844401, LOC103844404, LOC103844411, LOC103844412, LOC103844414, LOC103844415, LOC103844431, LOC103844459, LOC103844465, LOC103844499, LOC103844513, LOC103844532, LOC103844551, LOC103844555,
LOC103844556, LOC103844558, LOC103844568, LOC103844572, LOC103844582, LOC103844593, LOC103844595, LOC103844603, LOC103844604, LOC103844605, LOC103844610, LOC103844620, LOC103844636, LOC103844642, LOC103844672, LOC103844675, LOC103844699, LOC103844714, LOC103844715, LOC103844721, LOC103844736, LOC103844739, LOC103844749, LOC103844752, LOC103844756,
LOC103844763, LOC103844770, LOC103844776, LOC103844789, LOC103844794, LOC103844801, LOC103844817, LOC103844828, LOC103844845, LOC103844851, LOC103844868, LOC103844941, LOC103844958, LOC103844986, LOC103844990, LOC103844997, LOC103845000, LOC103845001, LOC103845003, LOC103845047, LOC103845049, LOC103845071, LOC103845084, LOC103845093, LOC103845095,
LOC103845099, LOC103845100, LOC103845117, LOC103845143, LOC103845166, LOC103845179, LOC103845181, LOC103845183, LOC103845185, LOC103845193, LOC103845218, LOC103845221, LOC103845226, LOC103845230, LOC103845240, LOC103845242, LOC103845247, LOC103845248, LOC103845249, LOC103845250, LOC103845252, LOC103845265, LOC103845271, LOC103845275, LOC103845276,
LOC103845278, LOC103845297, LOC103845307, LOC103845310, LOC103845327, LOC103845333, LOC103845335, LOC103845369, LOC103845380, LOC103845384, LOC103845414, LOC103845415, LOC103845416, LOC103845418, LOC103845431, LOC103845434, LOC103845449, LOC103845461, LOC103845474, LOC103845480, LOC103845516, LOC103845519, LOC103845524, LOC103845545, LOC103845546,
LOC103845554, LOC103845590, LOC103845591, LOC103845606, LOC103845608, LOC103845612, LOC103845613, LOC103845615, LOC103845618, LOC103845623, LOC103845630, LOC103845634, LOC103845651, LOC103845657, LOC103845662, LOC103845672, LOC103845685, LOC103845706, LOC103845707, LOC103845710, LOC103845712, LOC103845721, LOC103845747, LOC103845763, LOC103845765,
LOC103845766, LOC103845772, LOC103845777, LOC103845779, LOC103845788, LOC103845791, LOC103845804, LOC103845805, LOC103845807, LOC103845812, LOC103845815, LOC103845817, LOC103845818, LOC103845822, LOC103845826, LOC103845831, LOC103845841, LOC103845855, LOC103845867, LOC103845875, LOC103845888, LOC103845891, LOC103845892, LOC103845897, LOC103845904,
LOC103845916, LOC103845918, LOC103845944, LOC103845959, LOC103845968, LOC103845980, LOC103845981, LOC103846005, LOC103846022, LOC103846034, LOC103846035, LOC103846050, LOC103846072, LOC103846075, LOC103846076, LOC103846080, LOC103846085, LOC103846098, LOC103846099, LOC103846109, LOC103846119, LOC103846138, LOC103846141, LOC103846149, LOC103846153,
LOC103846159, LOC103846162, LOC103846176, LOC103846177, LOC103846190, LOC103846194, LOC103846205, LOC103846208, LOC103846211, LOC103846215, LOC103846231, LOC103846233, LOC103846234, LOC103846258, LOC103846277, LOC103846285, LOC103846289, LOC103846292, LOC103846293, LOC103846294, LOC103846299, LOC103846300, LOC103846309, LOC103846334, LOC103846342,
LOC103846352, LOC103846367, LOC103846374, LOC103846377, LOC103846379, LOC103846381, LOC103846383, LOC103846388, LOC103846389, LOC103846400, LOC103846403, LOC103846430, LOC103846432, LOC103846452, LOC103846463, LOC103846468, LOC103846469, LOC103846470, LOC103846475, LOC103846476, LOC103846495, LOC103846498, LOC103846514, LOC103846516, LOC103846517,
LOC103846520, LOC103846523, LOC103846524, LOC103846528, LOC103846544, LOC103846560, LOC103846569, LOC103846584, LOC103846587, LOC103846610, LOC103846626, LOC103846646, LOC103846661, LOC103846676, LOC103846694, LOC103846702, LOC103846721, LOC103846729, LOC103846730, LOC103846753, LOC103846757, LOC103846766, LOC103846769, LOC103846783, LOC103846785,
LOC103846802, LOC103846817, LOC103846843, LOC103846844, LOC103846846, LOC103846847, LOC103846859, LOC103846873, LOC103846891, LOC103846892, LOC103846898, LOC103846902, LOC103846904, LOC103846906, LOC103846909, LOC103846914, LOC103846943, LOC103846948, LOC103846955, LOC103846960, LOC103846968, LOC103846974, LOC103846975, LOC103846977, LOC103846984,
LOC103847001, LOC103847020, LOC103847043, LOC103847051, LOC103847055, LOC103847069, LOC103847073, LOC103847085, LOC103847086, LOC103847087, LOC103847088, LOC103847090, LOC103847105, LOC103847114, LOC103847119, LOC103847121, LOC103847123, LOC103847131, LOC103847133, LOC103847139, LOC103847147, LOC103847151, LOC103847158, LOC103847159, LOC103847166,
LOC103847167, LOC103847168, LOC103847173, LOC103847174, LOC103847175, LOC103847180, LOC103847184, LOC103847190, LOC103847201, LOC103847205, LOC103847210, LOC103847214, LOC103847215, LOC103847225, LOC103847227, LOC103847236, LOC103847250, LOC103847252, LOC103847258, LOC103847264, LOC103847268, LOC103847272, LOC103847273, LOC103847284, LOC103847286,
LOC103847290, LOC103847305, LOC103847307, LOC103847317, LOC103847325, LOC103847330, LOC103847331, LOC103847338, LOC103847347, LOC103847349, LOC103847360, LOC103847362, LOC103847368, LOC103847377, LOC103847411, LOC103847417, LOC103847419, LOC103847420, LOC103847423, LOC103847442, LOC103847452, LOC103847465, LOC103847473, LOC103847475, LOC103847482,
LOC103847483, LOC103847487, LOC103847508, LOC103847515, LOC103847524, LOC103847530, LOC103847541, LOC103847552, LOC103847555, LOC103847558, LOC103847564, LOC103847576, LOC103847578, LOC103847579, LOC103847581, LOC103847583, LOC103847585, LOC103847586, LOC103847595, LOC103847598, LOC103847622, LOC103847659, LOC103847662, LOC103847670, LOC103847671,
LOC103847697, LOC103847716, LOC103847721, LOC103847761, LOC103847768, LOC103847769, LOC103847772, LOC103847773, LOC103847793, LOC103847807, LOC103847816, LOC103847839, LOC103847841, LOC103847861, LOC103847895, LOC103847906, LOC103847911, LOC103847914, LOC103847922, LOC103847942, LOC103847962, LOC103847967, LOC103847968, LOC103847980, LOC103847984,
LOC103848002, LOC103848014, LOC103848030, LOC103848033, LOC103848046, LOC103848051, LOC103848078, LOC103848094, LOC103848113, LOC103848142, LOC103848152, LOC103848166, LOC103848180, LOC103848188, LOC103848195, LOC103848201, LOC103848204, LOC103848208, LOC103848214, LOC103848231, LOC103848234, LOC103848240, LOC103848245, LOC103848258, LOC103848262,
LOC103848271, LOC103848278, LOC103848282, LOC103848285, LOC103848290, LOC103848295, LOC103848330, LOC103848354, LOC103848356, LOC103848400, LOC103848404, LOC103848406, LOC103848423, LOC103848425, LOC103848447, LOC103848448, LOC103848455, LOC103848501, LOC103848504, LOC103848511, LOC103848523, LOC103848535, LOC103848537, LOC103848541, LOC103848544,
LOC103848566, LOC103848569, LOC103848574, LOC103848579, LOC103848582, LOC103848589, LOC103848593, LOC103848598, LOC103848610, LOC103848615, LOC103848617, LOC103848631, LOC103848634, LOC103848635, LOC103848638, LOC103848666, LOC103848676, LOC103848686, LOC103848731, LOC103848745, LOC103848748, LOC103848765, LOC103848773, LOC103848777, LOC103848816,
LOC103848827, LOC103848830, LOC103848837, LOC103848848, LOC103848861, LOC103848862, LOC103848880, LOC103848884, LOC103848908, LOC103848914, LOC103848915, LOC103848933, LOC103848944, LOC103848947, LOC103848955, LOC103848993, LOC103849000, LOC103849005, LOC103849040, LOC103849056, LOC103849064, LOC103849071, LOC103849073, LOC103849104, LOC103849118,
LOC103849126, LOC103849145, LOC103849148, LOC103849153, LOC103849178, LOC103849195, LOC103849196, LOC103849197, LOC103849206, LOC103849210, LOC103849211, LOC103849220, LOC103849225, LOC103849227, LOC103849243, LOC103849253, LOC103849254, LOC103849270, LOC103849282, LOC103849290, LOC103849298, LOC103849310, LOC103849316, LOC103849359, LOC103849387,
LOC103849397, LOC103849401, LOC103849421, LOC103849454, LOC103849460, LOC103849467, LOC103849481, LOC103849485, LOC103849498, LOC103849509, LOC103849537, LOC103849564, LOC103849567, LOC103849605, LOC103849612, LOC103849634, LOC103849635, LOC103849639, LOC103849640, LOC103849642, LOC103849653, LOC103849661, LOC103849665, LOC103849673, LOC103849681,
LOC103849690, LOC103849691, LOC103849696, LOC103849698, LOC103849700, LOC103849710, LOC103849753, LOC103849768, LOC103849773, LOC103849775, LOC103849809, LOC103849810, LOC103849811, LOC103849823, LOC103849824, LOC103849827, LOC103849828, LOC103849829, LOC103849830, LOC103849855, LOC103849858, LOC103849859, LOC103849863, LOC103849864, LOC103849879,
LOC103849901, LOC103849909, LOC103849936, LOC103849949, LOC103849952, LOC103849980, LOC103850000, LOC103850040, LOC103850073, LOC103850074, LOC103850076, LOC103850077, LOC103850078, LOC103850087, LOC103850096, LOC103850098, LOC103850103, LOC103850105, LOC103850112, LOC103850130, LOC103850153, LOC103850158, LOC103850180, LOC103850191, LOC103850194,
LOC103850201, LOC103850233, LOC103850236, LOC103850257, LOC103850272, LOC103850285, LOC103850292, LOC103850296, LOC103850299, LOC103850308, LOC103850312, LOC103850334, LOC103850349, LOC103850356, LOC103850361, LOC103850363, LOC103850369, LOC103850376, LOC103850377, LOC103850402, LOC103850415, LOC103850429, LOC103850436, LOC103850449, LOC103850460,
LOC103850466, LOC103850471, LOC103850482, LOC103850498, LOC103850513, LOC103850516, LOC103850519, LOC103850533, LOC103850542, LOC103850545, LOC103850560, LOC103850561, LOC103850572, LOC103850575, LOC103850583, LOC103850584, LOC103850585, LOC103850586, LOC103850587, LOC103850602, LOC103850608, LOC103850610, LOC103850612, LOC103850613, LOC103850618,
LOC103850620, LOC103850644, LOC103850648, LOC103850651, LOC103850653, LOC103850676, LOC103850679, LOC103850680, LOC103850681, LOC103850699, LOC103850700, LOC103850708, LOC103850710, LOC103850721, LOC103850724, LOC103850727, LOC103850729, LOC103850742, LOC103850744, LOC103850769, LOC103850773, LOC103850774, LOC103850779, LOC103850780, LOC103850781,
LOC103850782, LOC103850793, LOC103850800, LOC103850804, LOC103850821, LOC103850827, LOC103850836, LOC103850857, LOC103850873, LOC103850875, LOC103850881, LOC103850883, LOC103850897, LOC103850901, LOC103850909, LOC103850911, LOC103850913, LOC103850920, LOC103850925, LOC103850929, LOC103850930, LOC103850931, LOC103850935, LOC103850947, LOC103850953,
LOC103850956, LOC103850960, LOC103850961, LOC103850962, LOC103850966, LOC103850981, LOC103851006, LOC103851018, LOC103851021, LOC103851022, LOC103851028, LOC103851038, LOC103851044, LOC103851065, LOC103851066, LOC103851069, LOC103851081, LOC103851096, LOC103851114, LOC103851121, LOC103851136, LOC103851177, LOC103851183, LOC103851185, LOC103851194,
LOC103851196, LOC103851208, LOC103851210, LOC103851214, LOC103851216, LOC103851253, LOC103851258, LOC103851268, LOC103851269, LOC103851274, LOC103851287, LOC103851297, LOC103851298, LOC103851300, LOC103851301, LOC103851306, LOC103851318, LOC103851319, LOC103851332, LOC103851333, LOC103851385, LOC103851405, LOC103851414, LOC103851427, LOC103851431,
LOC103851432, LOC103851434, LOC103851455, LOC103851464, LOC103851483, LOC103851486, LOC103851512, LOC103851524, LOC103851526, LOC103851531, LOC103851538, LOC103851547, LOC103851552, LOC103851573, LOC103851578, LOC103851595, LOC103851606, LOC103851631, LOC103851636, LOC103851642, LOC103851657, LOC103851691, LOC103851714, LOC103851721, LOC103851724,
LOC103851725, LOC103851737, LOC103851741, LOC103851746, LOC103851752, LOC103851754, LOC103851765, LOC103851782, LOC103851795, LOC103851798, LOC103851799, LOC103851800, LOC103851803, LOC103851811, LOC103851867, LOC103851874, LOC103851879, LOC103851882, LOC103851903, LOC103851924, LOC103851933, LOC103851934, LOC103851953, LOC103851955, LOC103851973,
LOC103851981, LOC103851991, LOC103852010, LOC103852014, LOC103852034, LOC103852039, LOC103852042, LOC103852049, LOC103852053, LOC103852060, LOC103852069, LOC103852084, LOC103852099, LOC103852111, LOC103852153, LOC103852164, LOC103852165, LOC103852176, LOC103852204, LOC103852210, LOC103852252, LOC103852260, LOC103852275, LOC103852278, LOC103852293,
LOC103852360, LOC103852375, LOC103852376, LOC103852377, LOC103852399, LOC103852424, LOC103852439, LOC103852444, LOC103852457, LOC103852471, LOC103852481, LOC103852487, LOC103852492, LOC103852493, LOC103852523, LOC103852532, LOC103852542, LOC103852543, LOC103852551, LOC103852577, LOC103852584, LOC103852587, LOC103852593, LOC103852608, LOC103852625,
LOC103852628, LOC103852638, LOC103852647, LOC103852670, LOC103852672, LOC103852684, LOC103852689, LOC103852706, LOC103852714, LOC103852725, LOC103852735, LOC103852743, LOC103852746, LOC103852747, LOC103852748, LOC103852749, LOC103852783, LOC103852791, LOC103852802, LOC103852805, LOC103852832, LOC103852852, LOC103852853, LOC103852869, LOC103852899,
LOC103852900, LOC103852909, LOC103852919, LOC103852928, LOC103852931, LOC103852944, LOC103852968, LOC103853000, LOC103853012, LOC103853018, LOC103853019, LOC103853027, LOC103853031, LOC103853034, LOC103853068, LOC103853075, LOC103853082, LOC103853083, LOC103853087, LOC103853089, LOC103853090, LOC103853097, LOC103853113, LOC103853121, LOC103853134,
LOC103853137, LOC103853163, LOC103853166, LOC103853172, LOC103853174, LOC103853195, LOC103853200, LOC103853203, LOC103853211, LOC103853218, LOC103853221, LOC103853222, LOC103853226, LOC103853227, LOC103853229, LOC103853231, LOC103853240, LOC103853257, LOC103853266, LOC103853272, LOC103853276, LOC103853296, LOC103853300, LOC103853303, LOC103853329,
LOC103853334, LOC103853336, LOC103853337, LOC103853345, LOC103853351, LOC103853367, LOC103853371, LOC103853382, LOC103853387, LOC103853391, LOC103853393, LOC103853422, LOC103853424, LOC103853457, LOC103853464, LOC103853469, LOC103853481, LOC103853487, LOC103853496, LOC103853504, LOC103853510, LOC103853551, LOC103853559, LOC103853567, LOC103853568,
LOC103853573, LOC103853574, LOC103853578, LOC103853579, LOC103853586, LOC103853598, LOC103853603, LOC103853626, LOC103853641, LOC103853691, LOC103853700, LOC103853721, LOC103853731, LOC103853737, LOC103853752, LOC103853754, LOC103853757, LOC103853789, LOC103853790, LOC103853799, LOC103853807, LOC103853817, LOC103853825, LOC103853829, LOC103853831,
LOC103853857, LOC103853859, LOC103853864, LOC103853865, LOC103853871, LOC103853903, LOC103853904, LOC103853931, LOC103853946, LOC103853956, LOC103853978, LOC103853990, LOC103853991, LOC103853997, LOC103854015, LOC103854065, LOC103854076, LOC103854078, LOC103854082, LOC103854111, LOC103854114, LOC103854135, LOC103854137, LOC103854160, LOC103854166,
LOC103854186, LOC103854213, LOC103854216, LOC103854238, LOC103854246, LOC103854257, LOC103854266, LOC103854273, LOC103854303, LOC103854307, LOC103854308, LOC103854311, LOC103854315, LOC103854317, LOC103854318, LOC103854324, LOC103854334, LOC103854339, LOC103854344, LOC103854347, LOC103854362, LOC103854382, LOC103854396, LOC103854406, LOC103854407,
LOC103854417, LOC103854423, LOC103854427, LOC103854435, LOC103854436, LOC103854442, LOC103854448, LOC103854450, LOC103854459, LOC103854460, LOC103854462, LOC103854463, LOC103854464, LOC103854469, LOC103854470, LOC103854473, LOC103854496, LOC103854500, LOC103854501, LOC103854511, LOC103854514, LOC103854547, LOC103854554, LOC103854560, LOC103854568,
LOC103854575, LOC103854576, LOC103854579, LOC103854582, LOC103854589, LOC103854596, LOC103854605, LOC103854608, LOC103854616, LOC103854618, LOC103854624, LOC103854633, LOC103854648, LOC103854654, LOC103854661, LOC103854662, LOC103854676, LOC103854684, LOC103854694, LOC103854701, LOC103854705, LOC103854713, LOC103854771, LOC103854779, LOC103854781,
LOC103854785, LOC103854795, LOC103854808, LOC103854820, LOC103854821, LOC103854833, LOC103854850, LOC103854861, LOC103854862, LOC103854863, LOC103854883, LOC103854896, LOC103854898, LOC103854912, LOC103854914, LOC103854922, LOC103854940, LOC103854942, LOC103854951, LOC103854967, LOC103854968, LOC103854978, LOC103854980, LOC103854982, LOC103854985,
LOC103854986, LOC103854992, LOC103855011, LOC103855023, LOC103855039, LOC103855051, LOC103855058, LOC103855068, LOC103855079, LOC103855085, LOC103855090, LOC103855102, LOC103855111, LOC103855112, LOC103855115, LOC103855120, LOC103855122, LOC103855131, LOC103855135, LOC103855136, LOC103855172, LOC103855180, LOC103855183, LOC103855195, LOC103855198,
LOC103855214, LOC103855215, LOC103855217, LOC103855247, LOC103855250, LOC103855251, LOC103855255, LOC103855268, LOC103855275, LOC103855278, LOC103855290, LOC103855296, LOC103855297, LOC103855317, LOC103855322, LOC103855327, LOC103855351, LOC103855358, LOC103855380, LOC103855390, LOC103855393, LOC103855399, LOC103855404, LOC103855405, LOC103855407,
LOC103855408, LOC103855416, LOC103855418, LOC103855425, LOC103855428, LOC103855445, LOC103855447, LOC103855450, LOC103855455, LOC103855458, LOC103855469, LOC103855478, LOC103855502, LOC103855520, LOC103855522, LOC103855542, LOC103855544, LOC103855564, LOC103855565, LOC103855570, LOC103855574, LOC103855586, LOC103855607, LOC103855617, LOC103855618,
LOC103855620, LOC103855634, LOC103855636, LOC103855638, LOC103855651, LOC103855656, LOC103855666, LOC103855684, LOC103855685, LOC103855686, LOC103855705, LOC103855707, LOC103855710, LOC103855715, LOC103855721, LOC103855741, LOC103855753, LOC103855755, LOC103855756, LOC103855760, LOC103855763, LOC103855785, LOC103855789, LOC103855793, LOC103855801,
LOC103855811, LOC103855817, LOC103855818, LOC103855833, LOC103855845, LOC103855853, LOC103855856, LOC103855860, LOC103855867, LOC103855870, LOC103855879, LOC103855880, LOC103855882, LOC103855899, LOC103855900, LOC103855911, LOC103855915, LOC103855929, LOC103855936, LOC103855940, LOC103855962, LOC103855973, LOC103855984, LOC103855991, LOC103856005,
LOC103856020, LOC103856033, LOC103856048, LOC103856054, LOC103856055, LOC103856063, LOC103856080, LOC103856098, LOC103856126, LOC103856142, LOC103856166, LOC103856168, LOC103856187, LOC103856190, LOC103856232, LOC103856249, LOC103856264, LOC103856268, LOC103856291, LOC103856301, LOC103856302, LOC103856304, LOC103856312, LOC103856326, LOC103856343,
LOC103856346, LOC103856361, LOC103856362, LOC103856377, LOC103856378, LOC103856388, LOC103856392, LOC103856395, LOC103856405, LOC103856413, LOC103856417, LOC103856430, LOC103856431, LOC103856434, LOC103856456, LOC103856461, LOC103856482, LOC103856493, LOC103856497, LOC103856503, LOC103856511, LOC103856528, LOC103856534, LOC103856545, LOC103856557,
LOC103856576, LOC103856579, LOC103856586, LOC103856588, LOC103856689, LOC103856694, LOC103856715, LOC103856717, LOC103856741, LOC103856747, LOC103856750, LOC103856761, LOC103856800, LOC103856814, LOC103856830, LOC103856834, LOC103856835, LOC103856857, LOC103856858, LOC103856869, LOC103856888, LOC103856894, LOC103856895, LOC103856901, LOC103856902,
LOC103856906, LOC103856952, LOC103856985, LOC103857004, LOC103857005, LOC103857026, LOC103857063, LOC103857066, LOC103857069, LOC103857072, LOC103857077, LOC103857078, LOC103857079, LOC103857084, LOC103857128, LOC103857134, LOC103857146, LOC103857179, LOC103857182, LOC103857198, LOC103857200, LOC103857201, LOC103857221, LOC103857222, LOC103857241,
LOC103857242, LOC103857243, LOC103857265, LOC103857279, LOC103857280, LOC103857305, LOC103857317, LOC103857342, LOC103857361, LOC103857365, LOC103857373, LOC103857389, LOC103857393, LOC103857395, LOC103857402, LOC103857404, LOC103857406, LOC103857465, LOC103857472, LOC103857480, LOC103857483, LOC103857484, LOC103857487, LOC103857489, LOC103857506,
LOC103857520, LOC103857524, LOC103857537, LOC103857554, LOC103857555, LOC103857556, LOC103857595, LOC103857597, LOC103857606, LOC103857607, LOC103857611, LOC103857613, LOC103857624, LOC103857659, LOC103857670, LOC103857685, LOC103857686, LOC103857695, LOC103857698, LOC103857702, LOC103857739, LOC103857745, LOC103857754, LOC103857775, LOC103857800,
LOC103857845, LOC103857855, LOC103857877, LOC103857886, LOC103857891, LOC103857928, LOC103857936, LOC103857938, LOC103858048, LOC103858052, LOC103858066, LOC103858068, LOC103858084, LOC103858106, LOC103858107, LOC103858108, LOC103858112, LOC103858114, LOC103858120, LOC103858123, LOC103858189, LOC103858198, LOC103858224, LOC103858240, LOC103858246,
LOC103858271, LOC103858294, LOC103858307, LOC103858341, LOC103858343, LOC103858354, LOC103858359, LOC103858376, LOC103858379, LOC103858385, LOC103858392, LOC103858407, LOC103858420, LOC103858438, LOC103858446, LOC103858470, LOC103858480, LOC103858508, LOC103858512, LOC103858534, LOC103858545, LOC103858550, LOC103858562, LOC103858565, LOC103858577,
LOC103858583, LOC103858584, LOC103858600, LOC103858650, LOC103858653, LOC103858675, LOC103858682, LOC103858685, LOC103858689, LOC103858691, LOC103858698, LOC103858706, LOC103858739, LOC103858746, LOC103858753, LOC103858791, LOC103858823, LOC103858832, LOC103858836, LOC103858840, LOC103858848, LOC103858861, LOC103858863, LOC103858872, LOC103858883,
LOC103858885, LOC103858886, LOC103858887, LOC103858889, LOC103858892, LOC103858908, LOC103858915, LOC103858926, LOC103858947, LOC103858975, LOC103858978, LOC103858979, LOC103858995, LOC103858996, LOC103859011, LOC103859024, LOC103859028, LOC103859035, LOC103859040, LOC103859044, LOC103859047, LOC103859052, LOC103859060, LOC103859062, LOC103859063,
LOC103859067, LOC103859084, LOC103859086, LOC103859099, LOC103859102, LOC103859104, LOC103859106, LOC103859109, LOC103859121, LOC103859124, LOC103859125, LOC103859128, LOC103859132, LOC103859143, LOC103859161, LOC103859166, LOC103859167, LOC103859174, LOC103859179, LOC103859195, LOC103859197, LOC103859198, LOC103859205, LOC103859208, LOC103859212,
LOC103859213, LOC103859222, LOC103859236, LOC103859239, LOC103859256, LOC103859260, LOC103859262, LOC103859263, LOC103859265, LOC103859268, LOC103859270, LOC103859277, LOC103859285, LOC103859286, LOC103859287, LOC103859288, LOC103859290, LOC103859293, LOC103859294, LOC103859299, LOC103859301, LOC103859302, LOC103859307, LOC103859308, LOC103859319,
LOC103859322, LOC103859327, LOC103859328, LOC103859331, LOC103859338, LOC103859343, LOC103859358, LOC103859388, LOC103859404, LOC103859410, LOC103859411, LOC103859413, LOC103859414, LOC103859417, LOC103859418, LOC103859419, LOC103859438, LOC103859439, LOC103859466, LOC103859542, LOC103859554, LOC103859570, LOC103859578, LOC103859589, LOC103859609,
LOC103859616, LOC103859623, LOC103859633, LOC103859653, LOC103859682, LOC103859687, LOC103859688, LOC103859689, LOC103859721, LOC103859725, LOC103859746, LOC103859748, LOC103859751, LOC103859752, LOC103859754, LOC103859759, LOC103859761, LOC103859765, LOC103859770, LOC103859787, LOC103859796, LOC103859799, LOC103859800, LOC103859808, LOC103859818,
LOC103859819, LOC103859825, LOC103859830, LOC103859833, LOC103859834, LOC103859835, LOC103859844, LOC103859846, LOC103859864, LOC103859886, LOC103859887, LOC103859890, LOC103859895, LOC103859901, LOC103859911, LOC103859914, LOC103859954, LOC103859959, LOC103860014, LOC103860025, LOC103860041, LOC103860065, LOC103860073, LOC103860076, LOC103860079
